NAD biosynthesis in Palleronia LCG004

Genome GCF_032931615.1 (Alphaproteobacteria); 4 of 9 orthologous groups present.

- PncB, Nicotinate phosphoribosyltransferase (COG1488; EC 6.3.4.21): RVY76_RS14020 (WP_317374800.1, 430 aa)
- NadD, Nicotinate mononucleotide adenylyltransferase (COG1057; EC 2.7.7.18): RVY76_RS06920 (WP_317376649.1, 203 aa)
- NadE, NAD+ synthase (COG0171; EC 6.3.1.5): RVY76_RS02875 (WP_317375709.1, 687 aa)
- PncC, Nicotinamide mononucleotide deamidase (COG1546; EC 3.5.1.42): RVY76_RS03100 (WP_317375766.1, 157 aa)
Not found in this genome: NadB (COG0029), NadA (COG0379), NadC (COG0157), NadR (COG1056), NadR3 (COG3172)
